# Redox homeostasis > ascorbate-based redox regulation > monodehydroascorbate reductase (MDAR)

Organism: Coffea canephora
Source: MapMan bin assignment (PLAZA 5.0)

Genes assigned to this bin (4):
- Cc06_g05490
- Cc06_g15110
- Cc07_g02030
- Cc08_g15200

Identifier: 10.5.2
Parent bin: Redox homeostasis > ascorbate-based redox regulation
